Organism: Scrofimicrobium canadense. Proteins placed by automatic annotation (unreviewed entries).

Sub-pathway: UDP from UMP (UMPK route)
Step 1 of 1: UMP kinase (EC 2.7.4.22). Genes: pyrH (FYJ24_07925, A0A6N7VSC0)
  UMP + ATP = UDP + ADP [RHEA:24400]

Sub-pathway: CTP from UDP
Step 2 of 2: CTP synthase (glutamine hydrolyzing) (EC 6.3.4.2). Genes: pyrG (FYJ24_04080, A0A6N7W3S9)
  UTP + L-glutamine + ATP + H2O = CTP + L-glutamate + ADP + phosphate + 2 H(+) [RHEA:26426]
  UTP + NH4(+) + ATP = CTP + ADP + phosphate + 2 H(+) [RHEA:16597]
  L-glutamine + H2O = L-glutamate + NH4(+) [RHEA:15889]

Pathway: CTP biosynthesis via de novo pathway (pyrimidine metabolism) in Scrofimicrobium canadense.
